# Protein modification > phosphorylation > TKL protein kinase superfamily > URK kinase families > protein kinase (URK-1)

Organism: Oryza brachyantha
Source: MapMan bin assignment (PLAZA 5.0)

Genes assigned to this bin (3):
- LOC102707864 (probable receptor-like protein kinase At1g49730)
- LOC102716334 (probable receptor-like protein kinase At1g49730)
- OB04G20080

Identifier: 18.4.1.29.1
Parent bin: Protein modification > phosphorylation > TKL protein kinase superfamily > URK kinase families
